cholesterol biosynthesis (plants, early side-chain reductase)

Organism: Brassica oleracea var. capitata
Source: Boleracea_capitataCyc enzyme list, placed on PMN pathways by enzyme name (computationally predicted pathway/genome database)

Identifier: PWY18C3-1
Pathway class: Sterol Biosynthesis
Linked pathways: cycloartenol -> cycloartenol biosynthesis; cholesterol -> solasodine and soladulcidine biosynthesis
Expected taxonomic range: Viridiplantae
Expected taxonomic range: Viridiplantae
References: PMID 4207200, 10852933, 25556315, 11393511, 20935049, 11125077, 11519011, 12692338, 12226510, 23717318, 17157337, 16298403, 23788733, 22180624, 17090106, 23473422, 21902244, 26671544, 26276843, 8031136, 21147141, 26876023, 28005066, 25217510

Summary (from the reference record of this pathway):
Until recently the biosynthesis of cholesterol in plants was poorly understood and only a few enzymes involved in this pathway had been characterized [PMID 25217510]. On the other hand, this pathway has been elucidated in much more detail in animals (see for instance superpathway of cholesterol biosynthesis) [PMID 21902244]. Cholesterol has been found in plants at much lower concentrations than in animals, i.e. 1-2% of the total sterols but can accumulate to significant higher levels in Solanaceae. The more prominent sterols in plants, which have been investigated in more detail are the phytosterols (C24-alkylsterols), (see phytosterol biosynthesis (plants)). The observation that cholesterol level and steroidal glycoalkaloid biosynthesis in potato appeared to be connected confirmed previous results and laid the foundation to studies that implicated the involvement of cholesterol in the biosynthesis of steroidal glycoalkaloids [PMID 23473422]. Because of their adverse effects in human diet steroidal glycoalkaloids are considered a health threat [PMID 17090106], a fact which in view of the advantageous pharmaceutical properties of steroidal glycoalkaloids resulted in considerable efforts to elucidate the underlying pathways of cholesterol, α-tomatine in tomato (see solasodine and soladulcidine biosynthesis, α-tomatine biosynthesis) [PMID 22180624, 23788733] and α-chaconine and α-solanine in potato (see α-solanine/α-chaconine biosynthesis) [PMID 16298403, 17157337]. Furthermore, cholesterol is an important component of membranes and protective surface layers and gives rise to phytoecdysteroids [PMID 11393511, 25556315]. The finding that cholesterol is usually present in plants in only diminutive amounts but rises to significant higher levels in members of the Solaneceae family suggests that the biosynthesis of cholesterol in those species might be distinct from that of other plants. For instance, in Nicotiana benthamiana the level of cholesterol reaches up to 12% of the total sterols in this plant [PMID 26671544]. The cholesterol biosynthetic pathway is the gateway to various steroids and vitamins, e.g. vitamin D3 (see vitamin D3 biosynthesis) [PMID 23717318]. Metabolic intermediates such as cycloartenol and desmosterol are branching points that either give way to plant C-24 alkylsterols (see phytosterol biosynthesis (plants)) or cholesterol. That depends on the activity of basically two enzymes competing for those substrates, i.e. the sterol C-24 methyltransferase 1 which steers the flux of carbon towards C-24 alkylsterols and in doing so lowers cholesterol biosynthesis [PMID 10852933, 12226510, 12692338] and the sterol side chain reductase (SSR2) which has been shown to form respective precursor and cholesterol by reducing the side chain of cycloartenol and desmosterol [PMID 25217510]. Using the human 24-dehydrocholesterol reductase (DHCR24) [PMID 11519011] as probe and performing an blast against the potato unigene database [PMID 11125077] and the tomato database [PMID 20935049] resulted in the identification of cDNA's (SSR2s) which encoded sterol side chain reductases in potato and tomato able to carry out the reduction of cycloartenol to form cycloartanol and desmosterol to yield cholesterol, respectively [PMID 25217510]. The SSR2 cDNA of tomato was then used in a similar fashion to identify the entire set of cholesterogenesis genes in Solanum lycopersicum and Nicotiana benthamiana, and translating this information into the reaction sequence required for the biosynthesis of cholesterol in plants [PMID 28005066, 26876023]. It was found that the catalyzing proteins of this pathway often are promiscuous and are active in related pathways such as phytosterol biosynthesis (plants) as well. This is in accordance with the evolutionary 'patchwork' hypothesis, proposing that ancestral enzymes with low substrate specificity develop narrower specificities through duplication and diversification over time, which eventually result in the genesis of new pathways with enzymes of new catalytic properties [PMID 4207200, 26276843]. This is exemplified by the C4-demethylation complex formed by sterol methyl oxidases (SMO's), 3β-hydroxysteroid dehydrogenase/C4-decarboxylase (3βHSD), and 3-oxosteroid reductase (SDR) [PMID 8031136, 21902244, 21147141]. In the cholesterol biosynthesis (plants) the tomato and Nicotiana benthamiana SMO3 and 4 encoded proteins have been found to be specific for this pathway, whereas the SMO1 and 2 encoded proteins are catalyzing reactions in the phytosterol biosynthesis (plants). Since both groups of SMO's are in a multi-enzyme complex with the promiscuous 3βHSD and SDR encoded proteins, the specificity of the SMO's determines in what pathway, cholesterol biosynthesis (plants) or phytosterol biosynthesis (plants), those enzyme complexes operate [PMID 28005066, 26876023].

Reaction steps:
1. cycloartenol + NADPH + H+ => 24(25)-dihydrocycloartenol + NADP+ (EC 1.3.1.72; RXN-4282)
   no enzyme is linked to this step in the database
2. 24(25)-dihydrocycloartenol + 6 ferrocytochrome b5 + 3 dioxygen + 5 H+ => (3β,9β)-4α-demethyl-4α-carboxy-9,19-cyclolanost-3-ol + 6 ferricytochrome b5 + 4 H2O (EC 1.14.18.9; RXN-20433)
   no enzyme is linked to this step in the database
3. (3β,9β)-4α-demethyl-4α-carboxy-9,19-cyclolanost-3-ol + NAD+ => 31-norcycloartanone + NADH + CO2 (EC 1.1.1.418; RXN-20434)
   no enzyme is linked to this step in the database
4. 31-norcycloartanone + NADPH + H+ => 31-norcycloartanol + NADP+ (EC 1.1.1.270; RXN-20435)
   no enzyme is linked to this step in the database
5. 31-norcycloartanol => 4α,14α-dimethyl-cholesta-8-enol (EC 5.5.1.9; RXN-20436)
   no enzyme is linked to this step in the database
6. 4α,14α-dimethyl-cholesta-8-enol + 3 dioxygen + 3 reduced [NADPH-hemoprotein reductase] => 4α-methyl-cholesta-8,14-dienol + formate + 4 H2O + 3 oxidized [NADPH-hemoprotein reductase] + H+ (EC 1.14.14.154; RXN-20438)
   no enzyme is linked to this step in the database
7. 4α-methyl-cholesta-8,14-dienol + NADPH + H+ => 4α-methyl-cholesta-8-enol + NADP+ (EC 1.3.1.70; RXN-20439)
   no enzyme is linked to this step in the database
8. 4α-methyl-cholesta-8-enol <=> 4α-methyl-5α-cholest-7-en-3β-ol (EC 5.3.3.5; RXN-4286)
   no enzyme is linked to this step in the database
9. 4α-methyl-5α-cholest-7-en-3β-ol + 6 ferrocytochrome b5 + 3 dioxygen + 5 H+ => 4α-carboxy-5α-cholest-7-en-3β-ol + 6 ferricytochrome b5 + 4 H2O (EC 1.14.18.M9; RXN-20440)
   no enzyme is linked to this step in the database
10. 4α-carboxy-5α-cholest-7-en-3β-ol + NAD+ => lathosterone + NADH + CO2 (EC 1.1.1.418; RXN-20441)
   no enzyme is linked to this step in the database
11. lathosterone + NADPH + H+ => lathosterol + NADP+ (EC 1.1.1.270; RXN-20442)
   no enzyme is linked to this step in the database
12. lathosterol + 2 ferrocytochrome b5 + dioxygen + 2 H+ => 7-dehydrocholesterol + 2 ferricytochrome b5 + 2 H2O (EC 1.14.19.20; 1.14.21.6-RXN)
   no enzyme is linked to this step in the database
13. 7-dehydrocholesterol + NADPH + H+ => cholesterol + NADP+ (EC 1.3.1.21; RXN66-323)
   enzyme: 7-dehydrocholesterol reductase, encoded by Bol011790

Genes (1): Bol011790
